Organism: Rattus norvegicus (translated from human by orthology)
Modification: phosphorylation
Evidence: text mining, prediction, high-throughput screens or automatic expansion of pathway diagrams; not curated as such by hand; the effect may be indirect

Proteins and sites reported downstream:
H4c2; Hist1h4m; H4c16: Tyr52 [REACH, Sparser; PMID 27757426, 28760776, 30036566]

Upstream protein: Tek